Guanine degradation in Nitrincola nitratireducens

Class: Purine metabolism. Proteins placed by automatic annotation (unreviewed entries).

Sub-pathway: xanthine from guanine
Step 1 of 1: guanine deaminase (EC 3.5.4.3). Genes: guaD (D791_00741, W9V6G8)
  guanine + H2O + H(+) = xanthine + NH4(+) [RHEA:14665]
